Porphyrin and chlorophyll metabolism in Zygosaccharomyces rouxii
Subsystem of ecModel_batch (Yeast-Species-GEMs, ec_Zygosaccharomyces_rouxii_GEM), a genome-scale metabolic model of Zygosaccharomyces rouxii. It holds 13 reactions and 12 genes.

1. glutamyl-tRNA synthetase (r_0479), EC 6.1.1.17
   ATP + L-glutamate + tRNA(Glu) → AMP + diphosphate + Glu-tRNA(Glu)  (cytoplasm)
   Genes: C5E4X8_ZYGRC

2. glutamyl-tRNA synthetase (r_0480), EC 6.1.1.17
   ATP + L-glutamate + tRNA(Glu) → AMP + diphosphate + Glu-tRNA(Glu)  (mitochondrion)
   Genes: C5DVD5_ZYGRC

3. 5-aminolevulinate synthase (No1) (r_0081No1)
   H+ [mitochondrion] + L-glycine [mitochondrion] + succinyl-CoA [mitochondrion] + 0.00042215 prot_C5DQA9 [cytoplasm] → 5-aminolevulinate [mitochondrion] + CO2 [mitochondrion] + CoA [mitochondrion]
   Genes: C5DQA9_ZYGRC

4. ferrochelatase (No1) (r_0436No1)
   iron(2+) [mitochondrion] + protoporphyrin [mitochondrion] + 0.00092593 prot_C5DWE8 [cytoplasm] → ferroheme b [mitochondrion] + 2 H+ [mitochondrion]
   Genes: C5DWE8_ZYGRC

5. Heme O synthase (No1) (r_0531No1)
   farnesyl diphosphate [mitochondrion] + ferroheme b [mitochondrion] + H2O [mitochondrion] + 8.4175e-05 prot_C5DYC7 [cytoplasm] → diphosphate [mitochondrion] + heme o [mitochondrion]
   Genes: C5DYC7_ZYGRC

6. porphobilinogen synthase (No1) (r_0935No1)
   2 5-aminolevulinate + 1.7253e-05 prot_C5DZT6 → H+ + 2 H2O + porphobilinogen  (cytoplasm)
   Genes: C5DZT6_ZYGRC

7. hydroxymethylbilane synthase (r_0557), EC 2.5.1.61
   H2O + 4 porphobilinogen → 4 ammonium + preuroporphyrinogen  (cytoplasm)
   Genes: C5DQB3_ZYGRC

8. uroporphyrinogen-III synthase (r_1083), EC 4.2.1.75
   preuroporphyrinogen → H2O + uroporphyrinogen III  (cytoplasm)
   Genes: C5DPU3_ZYGRC

9. uroporphyrinogen methyltransferase (r_1082), EC 2.1.1.107
   2 S-adenosyl-L-methionine + uroporphyrinogen III → H+ + precorrin-2 + 2 S-adenosyl-L-homocysteine  (cytoplasm)
   Genes: ZYRO0B15796g [C5DSC7_ZYGRC]

10. sirohydrochlorin dehydrogenase (r_0998), EC 1.3.1.76, 4.99.1.4
   NAD + precorrin-2 → H+ + NADH + sirohydrochlorin  (cytoplasm)
   Genes: C5DT33_ZYGRC

11. sirohydrochlorin ferrochetalase (r_0999), EC 1.3.1.76, 4.99.1.4
   iron(2+) + sirohydrochlorin → 3 H+ + siroheme  (cytoplasm)
   Genes: C5DT33_ZYGRC

12. uroporphyrinogen decarboxylase (uroporphyrinogen III) (No1) (r_1081No1)
   4 H+ + uroporphyrinogen III + 0.00087627 prot_C5E0G5 → 4 CO2 + coproporphyrinogen III  (cytoplasm)
   Genes: C5E0G5_ZYGRC

13. coproporphyrinogen oxidase (O2 required) (r_0304), EC 1.3.3.3
   coproporphyrinogen III + 2 H+ + oxygen → 2 CO2 + 2 H2O + protoporphyrinogen  (cytoplasm)
   Genes: C5DU34_ZYGRC